Organism: Neomicrococcus aestuarii. Proteins placed by automatic annotation (unreviewed entries).

Sub-pathway: FAD from FMN
Step 1 of 1: FAD synthase (EC 2.7.7.2); riboflavin kinase (EC 2.7.1.26). Genes: BHE16_04095 (A0A1L2ZMS1)
  FMN + ATP + H(+) = FAD + diphosphate [RHEA:17237]
  riboflavin + ATP = FMN + ADP + H(+) [RHEA:14357]

Pathway: FAD biosynthesis (cofactor biosynthesis) in Neomicrococcus aestuarii.
